Viral protein interaction with cytokine and cytokine receptor - Artibeus jamaicensis (Jamaican fruit-eating bat)
KEGG pathway ajm04061
Organism: Artibeus jamaicensis (Jamaican fruit-eating bat) (Eukaryotes > Animals > Mammals > Chiroptera)
The steps and any description are KEGG's general ones. This genome's genes are matched to them by orthology.
Class: Environmental Information Processing > Signaling molecules and interaction

Viruses have evolved diverse mechanisms to evade detection and destruction by the immune system, including copying and repurposing host cytokine and cytokine receptor genes. Viral cytokines and cytokine receptors, together with a group of structurally unique, soluble, cytokine-binding or cytokine receptor-binding proteins, represent the three major molecular strategies for subversion and modulation of the host cytokine networks mainly in large DNA viruses. Viral cytokines and cytokine receptor homologs, including other binding proteins, may activate or inhibit cytokine signaling and possibly affect different aspects of immunity.

Interactions and regulation (reference wiring, genes placed by orthology)
Key: -> activation, -| inhibition, => induced expression, =| repressed expression, --- binding, -+- dissociation, ..> indirect effect, -/- lost interaction, ... state change.
CCL5 group (CCL5, CCL16, 119061590 [CCL3], 119062643 [CCL3], 119065295 [CCL8], 119052155 [CCL15_23]) -> CCR1
CCL27 group (CCL5, CCL27, CCL28, 119052155 [CCL15_23], 119065321 [CCL11], 119044654 [CCL26], 119053831 [CCL27]) -> CCR3/119046948 [CCR3]
CCL20 -> CCR6
CCL1 -> CCR8
CXCL8 group (CXCL8, 119052818 [CXCL1_2_3], 119059310 [CXCL1_2_3], 128625894 [CXCL1_2_3], 128625895 [CXCL1_2_3], 119052841 [CXCL5_6], 119052819 [IL8]) -> CXCR1
CXCL12 -> CXCR4/ACKR3
IL10 -> the complex of IL10RB + IL10RA
TNF -> TNFRSF1A; TNFRSF1B
LTA -> TNFRSF1A; LTBR; TNFRSF1B; TNFRSF14
TNFSF14 -> LTBR; TNFRSF14
CCL17/CCL22/CCL5 -> CCR4
PPBP group (CXCL8, PPBP, 119052818 [CXCL1_2_3], 119059310 [CXCL1_2_3], 128625894 [CXCL1_2_3], 128625895 [CXCL1_2_3], 119052841 [CXCL5_6], 119052819 [IL8]) -> 119039529 [CXCR2]
IL6 -> IL6R
119065295 [CCL8] group (CCL27, 119065295 [CCL8], 119036306 [CCL2], 119053831 [CCL27]) -> CCR2
CCL25 -> CCR9/ACKR4
IL2 -> the complex of IL2RG + IL2RB + IL2RA; the complex of IL2RG + IL2RB
TNFSF10 -> 119041884 [TNFRSF10A_B]/119054722 [TNFRSF10A_B]
119061590 [CCL3] group (CCL5, 119061590 [CCL3], 119062643 [CCL3], 119061559 [CCL4], 119061574 [CCL4], 119062572 [CCL4], 119065295 [CCL8]) -> 119037678 [CCR5]
CCL27/CCL28/119053831 [CCL27] -> CCR10
CXCL9 group (CXCL9, CXCL10, CXCL11, CXCL13, 119052817 [PF4], 119061550 [PF4]) -> CXCR3
CXCL13 -> CXCR5/119047819 [CXCR5]
119065366 [XCL] -> XCR1
IL18/IL37 -> the complex of IL18RAP + IL18R1
CCL19/CCL21 -> ACKR4/CCR7
CX3CL1 -> CX3CR1
IL19/IL20/IL24 -> the complex of IL20RB + IL20RA
IL34 -> CSF1R
CSF1 -> CSF1R
IL20/IL24 -> the complex of IL20RB + IL22RA1

Genes
TNF (119053704): tumor necrosis factor isoform X1 [K03156]
TNFRSF1A (119060225): tumor necrosis factor receptor superfamily member 1A isoform X1 [K03158]
LTBR (119060191): tumor necrosis factor receptor superfamily member 3 [K03159]
CXCR1 (119039546): C-X-C chemokine receptor type 1 [K04175]
CCR1 (119037648): C-C chemokine receptor type 1-like [K04176]
CCR2 (119037669): C-C chemokine receptor type 2 [K04177]
CCR3 (119037657): C-C chemokine receptor type 3-like [K04178]
119046948: C-C chemokine receptor type 3-like [K04178]
CCR4 (119051424): C-C chemokine receptor type 4 [K04179]
119037678: C-C chemokine receptor type 5-like [K04180]
CCR6 (119035006): C-C chemokine receptor type 6 [K04181]
CCR7 (119037544): C-C chemokine receptor type 7 [K04182]
CCR8 (119051497): C-C chemokine receptor type 8 [K04183]
CCR9 (119037585): C-C chemokine receptor type 9 [K04184]
CCR10 (119051987): C-C chemokine receptor type 10 [K04185]
ACKR4 (119048286): atypical chemokine receptor 4 [K04186]
CXCR3 (119035373): C-X-C chemokine receptor type 3 [K04188]
CXCR4 (119049942): C-X-C chemokine receptor type 4 [K04189]
119047819: C-X-C chemokine receptor type 5 [K04190]
CXCR5 (119050757): C-X-C chemokine receptor type 5 [K04190]
CX3CR1 (119051529): CX3C chemokine receptor 1 [K04192]
XCR1 (119037642): chemokine XC receptor 1 [K04193]
ACKR3 (119061067): atypical chemokine receptor 3 [K04304]
TNFSF10 (119043451): tumor necrosis factor ligand superfamily member 10 [K04721]
119041884: tumor necrosis factor receptor superfamily member 10A/B [K04722]
119054722: tumor necrosis factor receptor superfamily member 10A-like [K04722]
119039529: C-X-C chemokine receptor type 2-like [K05050]
IL6R (119061811): interleukin-6 receptor subunit alpha isoform X1 [K05055]
IL6ST (119049182): interleukin-6 receptor subunit beta [K05060]
IL2RA (119048017): interleukin-2 receptor subunit alpha isoform X1 [K05068]
IL2RB (119060429): interleukin-2 receptor subunit beta [K05069]
IL2RG (119035395): cytokine receptor common subunit gamma isoform X1 [K05070]
CSF1R (119061405): macrophage colony-stimulating factor 1 receptor isoform X1 [K05090; EC 2.7.10.1]
IL10RA (119050769): interleukin-10 receptor subunit alpha isoform X1 [K05134]
IL10RB (119035736): interleukin-10 receptor subunit beta isoform X1 [K05135]
IL20RA (119051856): interleukin-20 receptor subunit alpha isoform X1 [K05136]
IL20RB (119044773): interleukin-20 receptor subunit beta [K05137]
IL22RA1 (119042227): interleukin-22 receptor subunit alpha-1 [K05138]
TNFRSF1B (119064091): tumor necrosis factor receptor superfamily member 1B [K05141]
TNFRSF14 (119050575): tumor necrosis factor receptor superfamily member 14 isoform X1 [K05152]
IL18R1 (119047914): interleukin-18 receptor 1 isoform X5 [K05173]
IL18RAP (119047913): interleukin-18 receptor accessory protein isoform X1 [K05174]
IL6 (119042560): interleukin-6 isoform X1 [K05405]
119052817: platelet factor 4-like isoform X1 [K05407]
119061550: platelet factor 4-like isoform X1 [K05407]
119061590: C-C motif chemokine 3-like [K05408]
119062643: C-C motif chemokine 3-like [K05408]
CXCL9 (119052837): C-X-C motif chemokine 9 [K05416]
IL2 (119037638): interleukin-2 [K05429]
IL10 (119056783): interleukin-10 [K05443]
IL19 (119056787): interleukin-19 [K05444]
CSF1 (119054540): macrophage colony-stimulating factor 1 isoform X1 [K05453]
LTA (119053713): lymphotoxin-alpha isoform X1 [K05468]
TNFSF14 (119063817): tumor necrosis factor ligand superfamily member 14 [K05477]
IL18 (119056534): interleukin-18 [K05482]
IL37 (119052758): interleukin-37 [K05485]
119052818: growth-regulated protein homolog isoform X1 [K05505]
119059310: growth-regulated protein homolog gamma-like [K05505]
128625894: growth-regulated protein homolog gamma-like [K05505]
128625895: growth-regulated protein homolog gamma-like [K05505]
119052841: platelet basic protein-like isoform X1 [K05506, K10029]
119065366: lymphotactin-like [K05507]
CX3CL1 (119046385): fractalkine [K05508]
119052155: C-C motif chemokine 15-like [K05511]
CCL19 (119053844): C-C motif chemokine 19 [K05512]
CCL28 (119063198): C-C motif chemokine 28 [K05513]
CCL1 (119065310): C-C motif chemokine 1 [K05514]
PPBP (128625746): platelet basic protein [K10029]
CXCL8 (119052814): interleukin-8 [K10030]
119052819: C-X-C motif chemokine 15-like [K10030]
CXCL12 (119044080): stromal cell-derived factor 1 isoform X1 [K10031]
CXCL13 (119050648): C-X-C motif chemokine 13 [K10032]
CXCL14 (119044164): C-X-C motif chemokine 14 [K10033]
CCL5 (119065296): C-C motif chemokine 5 [K12499]
CXCL10 (119052834): C-X-C motif chemokine 10 [K12671]
CXCL11 (119052833): C-X-C motif chemokine 11 [K12672]
119061559: C-C motif chemokine 4-like [K12964]
119061574: C-C motif chemokine 4 [K12964]
119062572: C-C motif chemokine 4 [K12964]
CCL25 (119059312): C-C motif chemokine 25 [K13072]
119036306: monocyte chemotactic protein 1B-like isoform X1 [K14624]
CCL20 (119044749): C-C motif chemokine 20 isoform X1 [K14625]
CCL21 (119053843): C-C motif chemokine 21 [K16062]
119065295: C-C motif chemokine 8-like [K16596]
119065321: eotaxin-like [K16597]
CCL27 (119053830): LOW QUALITY PROTEIN: C-C motif chemokine 27 [K16598]
119053831: uncharacterized protein LOC119053831 [K16598]
CCL17 (119046480): C-C motif chemokine 17 [K21083]
CCL16 (119065331): C-C motif chemokine 16 [K21093]
CCL22 (119046481): C-C motif chemokine 22 [K21095]
119044654: C-C motif chemokine 26-like [K21096]
IL34 (119055869): interleukin-34 isoform X1 [K22633]
IL20 (119056802): interleukin-20 [K22667]
IL24 (119056825): interleukin-24 [K22668]
